Gut microbiome atlas model msp_0489: Valine, leucine and isoleucine degradation
Organism: unclassified Blautia (metagenomic species pangenome msp_0489)
5 reactions.
The model file names no subsystems; reactions are grouped by the subsystem or pathway that their identifiers have in BiGG, VMH, KEGG or MetaCyc, so a group may be only a fragment of its pathway.

1. L-Leucine:2-oxoglutarate aminotransferase (rxn00806), EC 2.6.1.42, 2.6.1.6, 2.6.1.67
   2-Oxoglutarate + L-Leucine <=> L-Glutamate + 4MOP  (cytosol)

2. L-Valine:2-oxoglutarate aminotransferase (rxn00903), EC 2.6.1.42, 2.6.1.6
   2-Oxoglutarate + L-Valine <=> L-Glutamate + 3-Methyl-2-oxobutanoate  (cytosol)

3. L-Isoleucine:2-oxoglutarate aminotransferase (rxn01575), EC 2.6.1.42
   2-Oxoglutarate + L-Isoleucine <=> L-Glutamate + 3MOP  (cytosol)

4. Propanoyl-CoA:carbon-dioxide ligase (ADP-forming) (rxn01355), EC 6.4.1.3
   ATP + Propionyl-CoA + H2CO3 => ADP + Phosphate + H+ + D-methylmalonyl-CoA  (cytosol)

5. (S)-Methylmalonate semialdehyde:NAD+ oxidoreductase (rxn02729), EC 1.2.1.3
   H2O + NAD + 3-Oxo-2-methylpropanoate => NADH + 2 H+ + Methylmalonate  (cytosol)